Organism: Equus asinus. Proteins placed by automatic annotation (unreviewed entries).

Other members. Genes: TYMP (A0A8C4MS78)

Pathway: dTMP biosynthesis via salvage pathway (pyrimidine metabolism) in Equus asinus.
